Phosphatidylglycerol biosynthesis in Desulfovibrio intestinalis

Class: Phospholipid metabolism. Proteins placed by automatic annotation (unreviewed entries).

Other members. Genes: HNQ38_001207 (A0A7W8FDX6)
